# Protein translocation > endoplasmic reticulum > co-translational insertion system > accessory component Sec62

Organism: Quercus lobata
Source: MapMan bin assignment (PLAZA 5.0)

Genes assigned to this bin (1):
- LOC115975402 (translocation protein-like protein)

Identifier: 23.3.1.4
Parent bin: Protein translocation > endoplasmic reticulum > co-translational insertion system
